Organism: Oryza glumaepatula

Inferred computationally, by protein orthology, from the curated rice pathway; names of forms and residue numbers follow that pathway's proteins.

Steps:

Step 1. Phenylalanine ammonia-lyase
Inputs: L-Phe
Outputs: NH3 + trans-cinnamate
Compartment: cytosol
Catalysed by: phenylalanine ammonia-lyase, phenylalanine ammonia-lyase activity (EC 4.3.1.24)
Where:
  L-Phe = L-phenylalanine zwitterion
  trans-cinnamate = trans-cinnamic acid
  phenylalanine ammonia-lyase = any of OGLUM04G18880, OGLUM02G25130, OGLUM02G25120, OGLUM04G18890, OGLUM02G25090, OGLUM02G25110, OGLUM05G18320, OGLUM11G23080
Follows, from another pathway: aromatic amino acid transferase
Leads on, in another pathway, to: Trans-cinnamate 4-monooxygenase

Members (8): OGLUM02G25090, OGLUM02G25110, OGLUM02G25120, OGLUM02G25130, OGLUM04G18880, OGLUM04G18890, OGLUM05G18320, OGLUM11G23080

Name of the pathway: Salicylate biosynthesis
Plant Reactome R-OGU-1119261; GO: salicylic acid biosynthetic process (GO:0009697)

Part of: Secondary metabolism